Organism: Geopseudomonas sagittaria. Proteins placed by automatic annotation (unreviewed entries).

Sub-pathway: N(2)-acetyl-L-ornithine from L-glutamate
Step 1 of 4: amino-acid N-acetyltransferase (EC 2.3.1.1). Genes: argA (SAMN05216229_10521, A0A1I5SNG2)
  L-glutamate + acetyl-CoA = N-acetyl-L-glutamate + CoA + H(+) [RHEA:24292]
Step 1 of 4: amino-acid N-acetyltransferase (EC 2.3.1.1); glutamate N-acetyltransferase (EC 2.3.1.35). Genes: argJ (SAMN05216229_101105, A0A1I5NPR2)
  L-glutamate + acetyl-CoA = N-acetyl-L-glutamate + CoA + H(+) [RHEA:24292]
  N(2)-acetyl-L-ornithine + L-glutamate = N-acetyl-L-glutamate + L-ornithine [RHEA:15349]
Step 2 of 4: acetylglutamate kinase (EC 2.7.2.8). Genes: argB (SAMN05216229_108128, A0A1I5UHR6)
  N-acetyl-L-glutamate + ATP = N-acetyl-L-glutamyl 5-phosphate + ADP [RHEA:14629]
Step 3 of 4: N-acetyl-gamma-glutamyl-phosphate reductase (EC 1.2.1.38). Genes: argC (SAMN05216229_1086, A0A1I5UAM2)
  N-acetyl-L-glutamate 5-semialdehyde + phosphate + NADP(+) = N-acetyl-L-glutamyl 5-phosphate + NADPH + H(+) [RHEA:21588]
Step 4 of 4: acetylornithine transaminase (EC 2.6.1.11). Genes: argD (SAMN05216229_11069, A0A1I5V9S3)
  N(2)-acetyl-L-ornithine + 2-oxoglutarate = N-acetyl-L-glutamate 5-semialdehyde + L-glutamate [RHEA:18049]

Sub-pathway: carbamoyl phosphate from bicarbonate
Step 1 of 1: carbamoyl-phosphate synthase (glutamine-hydrolyzing) (EC 6.3.5.5). Genes: carA (SAMN05216229_10459, A0A1I5RVS1)
  hydrogencarbonate + L-glutamine + 2 ATP + H2O = carbamoyl phosphate + L-glutamate + 2 ADP + phosphate + 2 H(+) [RHEA:18633]
  L-glutamine + H2O = L-glutamate + NH4(+) [RHEA:15889]
Step 1 of 1: carbamoyl-phosphate synthase (glutamine-hydrolyzing) (EC 6.3.5.5); carbamoyl-phosphate synthase (ammonia) (EC 6.3.4.16). Genes: carB (SAMN05216229_10458, A0A1I5RW78)
  hydrogencarbonate + L-glutamine + 2 ATP + H2O = carbamoyl phosphate + L-glutamate + 2 ADP + phosphate + 2 H(+) [RHEA:18633]
  hydrogencarbonate + NH4(+) + 2 ATP = carbamoyl phosphate + 2 ADP + phosphate + 2 H(+) [RHEA:18029]

Sub-pathway: L-arginine from L-ornithine and carbamoyl phosphate
Step 2 of 3: argininosuccinate synthase (EC 6.3.4.5). Genes: argG (SAMN05216229_11710, A0A1I5XM69)
  L-citrulline + L-aspartate + ATP = 2-(N(omega)-L-arginino)succinate + AMP + diphosphate + H(+) [RHEA:10932]
Step 3 of 3: argininosuccinate lyase (EC 4.3.2.1). Genes: argH (SAMN05216229_10888, A0A1I5UFR6)
  2-(N(omega)-L-arginino)succinate = fumarate + L-arginine [RHEA:24020]

Pathway: L-arginine biosynthesis (amino-acid biosynthesis) in Geopseudomonas sagittaria.
